Nitrogen metabolism - Micromonospora robiginosa
KEGG pathway mfeu00910
Organism: Micromonospora robiginosa (Prokaryotes > Bacteria > Actinomycetota > Micromonospora)
The steps and any description are KEGG's general ones. This genome's genes are matched to them by orthology.
Class: Metabolism > Energy metabolism

Assimilatory nitrate reduction, nitrate => ammonia (module M00531, partly present)
1) Nitrate <=> Nitrite. Nitrite + Acceptor + H2O <=> Nitrate + Reduced acceptor (R00798, EC 1.7.99.-). Catalysed by assimilatory nitrate reductase catalytic subunit: H1D33_02730.
2) Nitrite => Ammonia. Ammonia + 3 NAD+ + 2 H2O <=> Nitrite + 3 NADH + 3 H+ (R00787, EC 1.7.1.15). Catalysed by nitrite reductase (NADH) large subunit: nirB (H1D33_02740); nitrite reductase (NADH) small subunit: nirD (H1D33_02745).

Further reactions
- Ammonia => L-Glutamine. ATP + L-Glutamate + Ammonia <=> ADP + Orthophosphate + L-Glutamine (R00253, EC 6.3.1.2). Catalysed by glutamine synthetase: H1D33_14060, glnA (H1D33_18635), glnA (H1D33_28675), glnA (H1D33_28745).
- L-Glutamate <=> Ammonia. L-Glutamate + NAD+ + H2O <=> 2-Oxoglutarate + Ammonia + NADH + H+ (R00243, EC 1.4.1.2). Catalysed by glutamate dehydrogenase: H1D33_00955.
- L-Glutamate <=> Ammonia. L-Glutamate + NADP+ + H2O <=> 2-Oxoglutarate + Ammonia + NADPH + H+ (R00248, EC 1.4.1.13, 1.4.1.4). Catalysed by glutamate dehydrogenase (NADP+): gdhA (H1D33_19110); glutamate synthase (NADPH) large chain: gltB (H1D33_27695); glutamate synthase (NADPH) small chain: H1D33_27690.
- L-Glutamine => L-Glutamate. 2 L-Glutamate + NADP+ <=> L-Glutamine + 2-Oxoglutarate + NADPH + H+ (R00114, EC 1.4.1.13). Catalysed by glutamate synthase (NADPH) large chain: gltB; glutamate synthase (NADPH) small chain: H1D33_27690.
- CO2 => HCO3-. HCO3- + H+ <=> CO2 + H2O (R10092, EC 4.2.1.1). Catalysed by carbonic anhydrase: H1D33_09590, H1D33_24140, H1D33_29190.

Other genes on the map
- H1D33_02710: nitrate/nitrite transporter [K02575]
